Target: Ganab
Organism: Mus musculus (translated from human by orthology)
Evidence: text mining, prediction, high-throughput screens or automatic expansion of pathway diagrams; not curated as such by hand
Identifier: Q8BHN3
Protein name: Neutral alpha-glucosidase AB

Text-mined or predicted regulation:
Transcription factors without a cited paper, each regulates transcription of Ganab: Ctcf, Egr1, Foxa1, Mitf [PAZAR, DoRothEA confidence D]; Spi1, Vdr [ARACNe-GTEx, PAZAR, DoRothEA confidence D]